Protoheme biosynthesis in Neisseria shayeganii 871

Class: Porphyrin-containing compound metabolism. Proteins placed by automatic annotation (unreviewed entries).

Sub-pathway: protoheme from protoporphyrin-IX
Step 1 of 1: protoporphyrin ferrochelatase (EC 4.98.1.1); coproporphyrin ferrochelatase (EC 4.99.1.9). Genes: hemH (HMPREF9371_0229, G4CF40)
  heme b + 2 H(+) = protoporphyrin IX + Fe(2+) [RHEA:22584]
  Fe-coproporphyrin III + 2 H(+) = coproporphyrin III + Fe(2+) [RHEA:49572]

Not placed at a step:
Other members. Genes: hemY (HMPREF9371_1161, G4CHS2)
